D-alanine biosynthesis in Mariprofundus ferrooxydans PV-1

Class: Amino-acid biosynthesis. Proteins placed by automatic annotation (unreviewed entries).

Sub-pathway: D-alanine from L-alanine
Step 1 of 1: alanine racemase (EC 5.1.1.1). Genes: SPV1_14354 (Q0EZD1)
  L-alanine = D-alanine [RHEA:20249]
